AGORA2 Lactobacillus saerimneri 30a: Pentose phosphate pathway
Organism: Lactobacillus saerimneri 30a
15 reactions and 16 genes.
Reactions are grouped by the subsystem they have in other AGORA2 strains.

1. Deoxyribokinase (DRBK), EC 2.7.1.15
   ATP + 2-deoxy-D-ribose -> 2-deoxy-D-ribose 5-phosphate(2-) + ADP + H+  (cytoplasm)
   Genes: D271_RS02985

2. beta-D-Glucose-6-phosphateNADP+ 1-oxoreductase (G6PBDH), EC 1.1.1.49
   beta-D-glucose 6-phosphate + NADP+ <-> 6-phospho-D-glucono-1,5-lactone + H+ + NADPH  (cytoplasm)
   Genes: D271_RS04565

3. 6-Phosphogluconolactonase (PGL), EC 3.1.1.31
   6-phospho-D-glucono-1,5-lactone + H2O -> 6-Phospho-D-gluconate + H+  (cytoplasm)
   Genes: D271_RS04665

4. Phosphogluconate Dehydrogenase (GND), EC 1.1.1.351, 1.1.1.44
   6-Phospho-D-gluconate + NADP+ -> CO2 + NADPH + D-ribulose 5-phosphate(2-)  (cytoplasm)
   Genes: D271_RS05555

5. Ribulose 5-Phosphate 3-Epimerase (RPE), EC 5.1.3.1
   D-ribulose 5-phosphate(2-) <-> D-xylulose 5-phosphate(2-)  (cytoplasm)
   Genes: D271_RS06700

6. Transketolase (TKT1), EC 2.2.1.1
   alpha-D-Ribose 5-phosphate + D-xylulose 5-phosphate(2-) <-> Glyceraldehyde 3-phosphate + Sedoheptulose 7-phosphate  (cytoplasm)
   Genes: D271_RS05865 or D271_RS01030

7. Transaldolase (TALA), EC 2.2.1.2
   Glyceraldehyde 3-phosphate + Sedoheptulose 7-phosphate <-> D-Erythrose 4-phosphate + D-Fructose 6-phosphate  (cytoplasm)
   Genes: D271_RS01035 or D271_RS01475 or D271_RS01305

8. Sedoheptulose 1,7-bisphosphate D-glyceraldehyde-3-phosphate-lyase (FBA3), EC 4.1.2.13
   Sedoheptulose 1,7-bisphosphate <-> Dihydroxyacetone phosphate + D-Erythrose 4-phosphate  (cytoplasm)
   Genes: D271_RS01255 or D271_RS00075

9. Transketolase (TKT2), EC 2.2.1.1
   D-Erythrose 4-phosphate + D-xylulose 5-phosphate(2-) <-> D-Fructose 6-phosphate + Glyceraldehyde 3-phosphate  (cytoplasm)
   Genes: D271_RS01030 or D271_RS05865

10. ATPSedoheptulose 7-phosphate 1-phosphotransferase (PFK_3), EC 2.7.1.11
   ATP + Sedoheptulose 7-phosphate -> ADP + H+ + Sedoheptulose 1,7-bisphosphate  (cytoplasm)
   Genes: D271_RS06330

11. Ribose-5-Phosphate Isomerase (RPI), EC 5.3.1.6
   alpha-D-Ribose 5-phosphate <-> D-ribulose 5-phosphate(2-)  (cytoplasm)
   Genes: D271_RS03790

12. phosphogluconate dehydrogenase, NAD-dependent (GND2)
   6-Phospho-D-gluconate + NAD+ -> CO2 + NADH + D-ribulose 5-phosphate(2-)  (cytoplasm)
   Genes: D271_RS05555

13. glucose 6-phosphate dehydrogenase (G6PDH2)
   D-Glucose 6-phosphate + NADP+ -> 6-phospho-D-glucono-1,5-lactone + H+ + NADPH  (cytoplasm)
   Genes: D271_RS04565

14. Ribokinase (RBK), EC 2.7.1.15
   ATP + D-ribose -> ADP + H+ + alpha-D-Ribose 5-phosphate  (cytoplasm)
   Genes: D271_RS02985

15. Phosphoribosylpyrophosphate Synthetase (PRPPS), EC 2.7.6.1
   ATP + alpha-D-Ribose 5-phosphate <-> AMP + H+ + 5-Phospho-alpha-D-ribose 1-diphosphate  (cytoplasm)
   Genes: D271_RS05195 or D271_RS07670

Genes: D271_RS02985, D271_RS01255, D271_RS00075, D271_RS04565, D271_RS05555, D271_RS06330, D271_RS04665, D271_RS05195, D271_RS07670, D271_RS06700, D271_RS03790, D271_RS01035, D271_RS01475, D271_RS01305, D271_RS05865, D271_RS01030